MapMan bin: RNA processing > RNA modification > mRNA methylation > N6-methyladenosine methylation reading > methylation reader (ECT)
Species: Daucus carota
Database: MapMan bin assignment (PLAZA 5.0)
Identifier: 16.5.8.2.1
Parent bin: RNA processing > RNA modification > mRNA methylation > N6-methyladenosine methylation reading

Genes assigned to this bin (11):
DCAR_009052, DCAR_023380, DCAR_029181, DCAR_001754, DCAR_029180, DCAR_023821, DCAR_026959, DCAR_020449, DCAR_001753, DCAR_023820, DCAR_006670
